Fatty acid metabolism in Lophotis ruficrista

Class: Lipid metabolism. Proteins placed by automatic annotation (unreviewed entries).

Member: palmitoyl-CoA hydrolase (EC 3.1.2.2). Genes: Acot11 (LOPRUF_R03940, A0A7K8KDR0)
  hexadecanoyl-CoA + H2O = hexadecanoate + CoA + H(+) [RHEA:16645]
  tetradecanoyl-CoA + H2O = tetradecanoate + CoA + H(+) [RHEA:40119]
  dodecanoyl-CoA + H2O = dodecanoate + CoA + H(+) [RHEA:30135]
  butanoyl-CoA + H2O = butanoate + CoA + H(+) [RHEA:40111]
Other members. Genes: Tmem189 (LOPRUF_R03665, A0A7K8JMG6)
